Ubiquinone biosynthesis in Acanthochromis polyacanthus

Class: Cofactor biosynthesis. Proteins placed by automatic annotation (unreviewed entries).

Member: 2-methoxy-6-polyprenyl-1,4-benzoquinol methylase (EC 2.1.1.201). Genes: COQ5 (A0A3Q1FNP4)
  a 2-methoxy-6-(all-trans-polyprenyl)benzene-1,4-diol + S-adenosyl-L-methionine = a 5-methoxy-2-methyl-3-(all-trans-polyprenyl)benzene-1,4-diol + S-adenosyl-L-homocysteine + H(+) [RHEA:28286]
Member: 3-demethylubiquinol 3-O-methyltransferase (EC 2.1.1.64); polyprenyldihydroxybenzoate methyltransferase (EC 2.1.1.114). Genes: COQ3 (A0A3Q1FGP3)
  a 3-demethylubiquinol + S-adenosyl-L-methionine = a ubiquinol + S-adenosyl-L-homocysteine + H(+) [RHEA:44380]
  a 3-demethylubiquinone + S-adenosyl-L-methionine = a ubiquinone + S-adenosyl-L-homocysteine [RHEA:81215]
  a 3,4-dihydroxy-5-(all-trans-polyprenyl)benzoate + S-adenosyl-L-methionine = a 4-hydroxy-3-methoxy-5-(all-trans-polyprenyl)benzoate + S-adenosyl-L-homocysteine + H(+) [RHEA:44452]
Member: 4-hydroxybenzoate polyprenyltransferase (EC 2.5.1.39). Genes: COQ2 (A0A3Q1EKS5)
  an all-trans-polyprenyl diphosphate + 4-hydroxybenzoate = a 4-hydroxy-3-(all-trans-polyprenyl)benzoate + diphosphate [RHEA:44504]
  all-trans-decaprenyl diphosphate + 4-hydroxybenzoate = 4-hydroxy-3-(all-trans-decaprenyl)benzoate + diphosphate [RHEA:44564]
  all-trans-nonaprenyl diphosphate + 4-hydroxybenzoate = 4-hydroxy-3-(all-trans-nonaprenyl)benzoate + diphosphate [RHEA:17709]
Member: 4-hydroxybenzoate polyprenyltransferase (EC 2.5.1.39). Genes: ENSAPOG00000021373.1 (A0A3Q1FLS4)
  all-trans-decaprenyl diphosphate + 4-hydroxybenzoate = 4-hydroxy-3-(all-trans-decaprenyl)benzoate + diphosphate [RHEA:44564]
  menadiol + (2E,6E,10E)-geranylgeranyl diphosphate = menaquinol-4 + diphosphate [RHEA:74083]
Member: 3-demethoxyubiquinol 3-hydroxylase (EC 1.14.99.60). Genes: COQ7 (A0A3Q1HQ99)
  a 5-methoxy-2-methyl-3-(all-trans-polyprenyl)benzene-1,4-diol + AH2 + O2 = a 3-demethylubiquinol + A + H2O [RHEA:50908]
Member: 4-hydroxy-3-methoxy-5-polyprenylbenzoate decarboxylase (EC 4.1.1.130). Genes: COQ4 (A0A3Q1F5U4)
  a 4-hydroxy-3-methoxy-5-(all-trans-polyprenyl)benzoate + H(+) = a 2-methoxy-6-(all-trans-polyprenyl)phenol + CO2 [RHEA:81179]
Member: 4-hydroxy-3-polyprenylbenzoate 5-hydroxylase (EC 1.14.15.45); 2-methoxy-6-polyprenylphenol 4-hydroxylase (EC 1.14.15.46). Genes: COQ6 (A0A3Q1ECR3)
  a 4-hydroxy-3-(all-trans-polyprenyl)benzoate + 2 reduced [2Fe-2S]-[ferredoxin] + O2 + 2 H(+) = a 3,4-dihydroxy-5-(all-trans-polyprenyl)benzoate + 2 oxidized [2Fe-2S]-[ferredoxin] + H2O [RHEA:81195]
  a 2-methoxy-6-(all-trans-polyprenyl)phenol + 2 reduced [2Fe-2S]-[ferredoxin] + O2 + 2 H(+) = a 2-methoxy-6-(all-trans-polyprenyl)benzene-1,4-diol + 2 oxidized [2Fe-2S]-[ferredoxin] + H2O [RHEA:81183]
Other members. Genes: ENSAPOG00000011724.1 (A0A3Q1EW89), ENSAPOG00000021640.1 (A0A3Q1GS01)
